Organism: Pseudoalteromonas denitrificans DSM 6059. Proteins placed by automatic annotation (unreviewed entries).

Member: cysteine desulfurase (EC 2.8.1.7). Genes: iscS (SAMN02745724_00100, A0A1I1DWY6)
  (sulfur carrier)-H + L-cysteine = (sulfur carrier)-SH + L-alanine [RHEA:43892]

Pathway: iron-sulfur cluster biosynthesis (cofactor biosynthesis) in Pseudoalteromonas denitrificans DSM 6059.
